One subsystem of EMBL GEMs Actinomyces liubingyangii VUL4 1, a genome-scale metabolic model of Actinomyces liubingyangii VUL4 1: 8 reactions and 14 genes.
The model file names no subsystems; reactions are grouped by the subsystem or pathway that their identifiers have in BiGG, VMH, KEGG or MetaCyc, so a group may be only a fragment of its pathway.

1. Cytochrome oxidase bd (ubiquinol-8: 2 protons)
   2 H+ [cytosol] + 0.5 O2 [cytosol] + Ubiquinol-8 [cytosol] → H2O [cytosol] + Ubiquinone-8 [cytosol] + 2 H+ [extracellular space]
   Genes: WP_073709820.1 and WP_073713471.1 and WP_073713490.1 and WP_083563043.1

2. L-Lactate dehydrogenase (ubiquinone), EC 1.1.2.3
   L-Lactate + Ubiquinone-8 → Pyruvate + Ubiquinol-8  (cytosol)
   Genes: WP_073709224.1 and WP_073713699.1 and WP_083563153.1

3. Pyruvate oxidase
   H2O + Pyruvate + Ubiquinone-8 → Acetate + CO2 + Ubiquinol-8  (cytosol)
   Genes: WP_073713754.1

4. Nitrate reductase (Ubiquinol-8)
   2 H+ [cytosol] + Nitrate [cytosol] + Ubiquinol-8 [cytosol] → H2O [cytosol] + Nitrite [cytosol] + Ubiquinone-8 [cytosol] + 2 H+ [extracellular space]
   Genes: WP_073713078.1 and WP_073713079.1 and WP_073713080.1 and WP_083562824.1

5. Succinate dehyrdogenase
   Flavin adenine dinucleotide reduced + Ubiquinone-8 → Flavin adenine dinucleotide oxidized + Ubiquinol-8  (cytosol)

6. Thioredoxin reductase (NADPH), EC 1.8.1.9
   H+ + Nicotinamide adenine dinucleotide phosphate - reduced + Oxidized thioredoxin → Nicotinamide adenine dinucleotide phosphate + Reduced thioredoxin  (cytosol)
   Genes: WP_073709624.1 or WP_083562910.1

7. L-Lactate dehydrogenase (menaquinone), EC 1.1.2.3
   L-Lactate + Menaquinone 8 → Menaquinol 8 + Pyruvate  (cytosol)
   Genes: WP_073709224.1 and WP_073713699.1 and WP_083563153.1

8. Nitrate reductase (Menaquinol-8)
   2 H+ [cytosol] + Menaquinol 8 [cytosol] + Nitrate [cytosol] → H2O [cytosol] + Menaquinone 8 [cytosol] + Nitrite [cytosol] + 2 H+ [extracellular space]
   Genes: WP_073713078.1 and WP_073713079.1 and WP_073713080.1 and WP_083562824.1

Subsystem: Oxidative Phosphorylation